Lyases: carbon-oxygen lyases (EC 4.2) in the metabolic network rhea_FRATT of Francisella tularensis subsp. tularensis (strain SCHU S4 / Schu 4)

- 3-dehydroquinate synthase: 7-phospho-2-dehydro-3-deoxy-D-arabino-heptonate <=> 3-dehydroquinate + phosphate [generic compartment 1]. Genes: FTT_1154c. EC 4.2.3.4
- 3-dehydroquinate dehydratase: 3-dehydroshikimate + H2O <=> 3-dehydroquinate [generic compartment 1]. Genes: FTT_0471. EC 4.2.1.10
- 3-hydroxyacyl-[acyl-carrier-protein] dehydratase: a (2E)-enoyl-[ACP] + H2O <=> a (3R)-hydroxyacyl-[ACP] [generic compartment 1]. Genes: FTT_1570c. EC 4.2.1.59
- DNA-(apurinic or apyrimidinic site) lyase: a 5'-end 5'-phospho-2'-deoxyribonucleoside-DNA + a 3'-end 2'-deoxyribonucleotide-(2,3-dehydro-2,3-deoxyribose 5'-phosphate)-DNA <=> 2'-deoxyribonucleotide-(2'-deoxyribose 5'-phosphate)-2'-deoxyribonucleotide-DNA [generic compartment 1]. Genes: FTT_0693c. EC 4.2.99.18
- tryptophan synthase: L-tryptophan + D-glyceraldehyde 3-phosphate + H2O <=> (1S,2R)-1-C-(indol-3-yl)glycerol 3-phosphate + L-serine [generic compartment 1]. Genes: FTT_1772c or FTT_1773c. EC 4.2.1.20
- N-acetylmuramic acid 6-phosphate etherase: N-acetyl-beta-D-muramate 6-phosphate + H2O <=> N-acetyl-beta-D-glucosamine 6-phosphate + (R)-lactate [generic compartment 1]. Genes: FTT_1494c. EC 4.2.1.126
- dihydroxy-acid dehydratase: (2R,3R)-2,3-dihydroxy-3-methylpentanoate <=> (S)-3-methyl-2-oxopentanoate + H2O [generic compartment 1]. Genes: FTT_0640. EC 4.2.1.9
- chorismate synthase: 5-O-(1-carboxyvinyl)-3-phosphoshikimate <=> chorismate + phosphate [generic compartment 1]. Genes: FTT_0876c. EC 4.2.3.5
- dihydroxy-acid dehydratase: 3-methyl-2-oxobutanoate + H2O <=> (2R)-2,3-dihydroxy-3-methylbutanoate [generic compartment 1]. Genes: FTT_0640. EC 4.2.1.9
- phosphopyruvate hydratase: (2R)-2-phosphoglycerate <=> phosphoenolpyruvate + H2O [generic compartment 1]. Genes: FTT_0709. EC 4.2.1.11
